# F511_10646 targets

Organism: Dorcoceras hygrometricum
Source: PlantRegMap
Method: promoter motif matches that lie in conserved elements or pass the FunTFBS conservation filter

Targets with a functional binding site (FunTFBS) (13):
F511_02692, F511_30678, F511_11878, F511_12131, F511_10925, F511_05254, F511_33432, F511_10698, F511_38325, F511_38703, F511_13768, F511_27365, F511_39815

Targets with a motif in a conserved element (41):
F511_35648, F511_03063, F511_33697, F511_09210, F511_14876, F511_01316, F511_12044, F511_01836, F511_12938, F511_00048, F511_07662, F511_16478, F511_10766, F511_14840, F511_03523, F511_33667, F511_36652, F511_38864, F511_28123, F511_08185, F511_03021, F511_06774, F511_06104, F511_33171, F511_36641,
F511_11082, F511_08347, F511_25448, F511_13638, F511_27254, F511_32528, F511_05826, F511_25279, F511_15851, F511_07762, F511_26967, F511_08366, F511_05434, F511_42772, F511_15703, F511_02453
